1,2-propanediol degradation in Ethanoligenens harbinense YUAN-3

Class: Polyol metabolism. Proteins placed by automatic annotation (unreviewed entries).

Member: phosphate propanoyltransferase (EC 2.3.1.222). Genes: Ethha_2712 (E6U7T2)
  propanoyl-CoA + phosphate = propanoyl phosphate + CoA [RHEA:28046]
